Glyoxylate cycle in Phenylobacterium soli

Class: Carbohydrate metabolism. Proteins placed by automatic annotation (unreviewed entries).

Sub-pathway: (S)-malate from isocitrate
Step 2 of 2: malate synthase (EC 2.3.3.9). Genes: DJ017_04630 (A0A328AGU2)
  glyoxylate + acetyl-CoA + H2O = (S)-malate + CoA + H(+) [RHEA:18181]
